Pathway: Penicillin and cephalosporin biosynthesis - Mycobacterium spongiae
KEGG pathway mspg00311
Organism: Mycobacterium spongiae (Prokaryotes > Bacteria > Actinomycetota > Mycobacterium)
Genes are placed on KEGG's reference pathway by orthology. The organism may not use every step.
Class: Metabolism > Biosynthesis of other secondary metabolites

Penicillins (Penams) and cephalosporins (cephems) are beta-lactam antibiotics containing 6-aminopenicillanate (6-APA) and 7-aminocephalosporanate (7-ACA) nuclei, respectively. 6-APA and 7-ACA are key intermediates for a variety of semisynthetic penicillin and cephalosporin derivatives. Penicillins are produced only by fungi, while cephalosporins (including cephamycins) are produced by fungi and bacteria. Both antibiotics are synthesized from L-2-aminoadipate, L-cysteine and L-valine through a common pathway. It starts with the condensation of these three amino acids by the non-ribosomal peptide synthetase to form the tripeptide delta-(L-2-aminoadipyl)-L-cysteinyl-D-valine (ACV). The linear ACV tripeptide is then converted to bicyclic isopenicillin N by isopenicillin N synthase, in which the beta-lactam ring is formed. Isopenicillin N is the branch point of penicillin and cephalosporin pathways.

## Reactions
Cephalosporin C => (7R)-7-(5-Carboxy-5-oxopentanoyl)aminocephalosporinate. Cephalosporin C + H2O + Oxygen <=> (7R)-7-(5-Carboxy-5-oxopentanoyl)aminocephalosporinate + Ammonia + Hydrogen peroxide (R07400, EC 1.4.3.3). Catalysed by D-amino-acid oxidase: F6B93_11615.
Penicillin => Penicilloic acid. Penicillin + H2O <=> Penicilloic acid (R06363, EC 3.5.2.6). Catalysed by beta-lactamase class A: bla (F6B93_13040).
